N-acetylmuramate degradation in Actinacidiphila oryziradicis

Class: Amino-sugar metabolism. Proteins placed by automatic annotation (unreviewed entries).

Member: N-acetylmuramic acid 6-phosphate etherase (EC 4.2.1.126). Genes: murQ (FCI23_20085, A0A4U0SNU3)
  N-acetyl-D-muramate 6-phosphate + H2O = N-acetyl-D-glucosamine 6-phosphate + (R)-lactate [RHEA:26410]
